Riboflavin metabolism in Geobacillus sp. (strain Y4.1MC1)
Subsystem of Path2Models BMID000000140751, a genome-scale metabolic model of Geobacillus sp. (strain Y4.1MC1). It holds 13 reactions and 24 genes.
The model assigns no subsystems; reactions are grouped by the KEGG pathway of their KEGG reaction, so a group may be only a fragment of its pathway. Arrows are two-way because the pipeline did not curate directions.

1. FADH2:NADP+ oxidoreductase (MNXR55358_i), EC 1.5.1.30, 1.5.1.45
   2 H(+) + NADPH + FAD <=> H(+) + FADH2 + NADP(+)  (intracellular)
   Genes: GY4MC1_3653

2. 5-amino-6-(5-phosphoribitylamino)uracil:NADP+ 1'-oxidoreductase (MNXR745_i), EC 1.1.1.193
   H(+) + 5-amino-6-(5-phospho-D-ribosylamino)uracil + NADPH <=> 5-amino-6-(5-phospho-D-ribitylamino)uracil + NADP(+)  (intracellular)
   Genes: GY4MC1_1260 or MetaCyc_GHT2_1322_MONOMER

3. R07280 (MNXR4352_i), EC 3.1.3.-
   5-amino-6-(D-ribitylamino)uracil + phosphate <=> 5-amino-6-(5-phospho-D-ribitylamino)uracil + H2O  (intracellular)

4. FMNH2:NADP+ oxidoreductase (MNXR55424_i), EC 1.5.1.-, 1.5.1.29, 1.5.1.38, 1.5.1.39
   2 H(+) + flavin mononucleotide + NADPH <=> FMNH2 + NADP(+)  (intracellular)
   Genes: GY4MC1_0248 or GY4MC1_0886 or GY4MC1_2574 or MetaCyc_GHT2_200_MONOMER or MetaCyc_GHT2_289_MONOMER or MetaCyc_GHT2_507_MONOMER or MetaCyc_GHT2_946_MONOMER or MetaCyc_GHT2_1660_MONOMER or MetaCyc_GHT2_1768_MONOMER or MetaCyc_GHT2_2651_MONOMER or MetaCyc_GHT2_3771_MONOMER

5. FMNH2:NAD+ oxidoreductase (MNXR55427_i), EC 1.5.1.-, 1.5.1.29, 1.5.1.39, 1.5.1.41, 1.5.1.42
   2 H(+) + NADH(2-) + flavin mononucleotide <=> FMNH2 + NAD(+)  (intracellular)
   Genes: GY4MC1_0248 or GY4MC1_0886 or GY4MC1_2574 or MetaCyc_GHT2_1290_MONOMER or MetaCyc_GHT2_2402_MONOMER

6. ATP:FMN adenylyltransferase (MNXR55426_i), EC 2.7.7.2
   H(+) + ATP + flavin mononucleotide <=> diphosphate(3-) + FAD  (intracellular)
   Genes: GY4MC1_2640 or MetaCyc_GHT2_1661_MONOMER

7. GTP 7,8-8,9-dihydrolase (diphosphate-forming) (MNXR2835_i), EC 3.5.4.25
   3 H2O + GTP <=> 2 H(+) + diphosphate(3-) + formate + 2,5-diamino-4-hydroxy-6-(5-phosphonatoribosylamino)pyrimidine(3-)  (intracellular)
   Genes: GY4MC1_1262 or MetaCyc_GHT2_1324_MONOMER

8. 2,5-Diamino-6-hydroxy-4-(5-phosphoribosylamino)-pyrimidine 2-aminohydrolase (MNXR1583_i), EC 3.5.4.26
   H(+) + H2O + 2,5-diamino-4-hydroxy-6-(5-phosphonatoribosylamino)pyrimidine(3-) <=> NH4(+) + 5-amino-6-(5-phospho-D-ribosylamino)uracil  (intracellular)
   Genes: GY4MC1_1260 or MetaCyc_GHT2_1322_MONOMER

9. D-ribulose 5-phosphate formate-lyase (L-3,4-dihydroxybutan-2-one 4-phosphate-forming) (MNXR55201_i), EC 4.1.99.12
   H(+) + 1-deoxy-L-glycero-tetrulose 4-phosphate + formate <=> D-ribulose 5-phosphate(2-)  (intracellular)
   Genes: GY4MC1_1262 or MetaCyc_GHT2_1324_MONOMER

10. ATP:riboflavin 5'-phosphotransferase (MNXR55877_i), EC 2.7.1.26
   H(+) + flavin mononucleotide + ADP <=> riboflavin + ATP  (intracellular)
   Genes: GY4MC1_2640 or MetaCyc_GHT2_1661_MONOMER

11. 6,7-Dimethyl-8-(1-D-ribityl)lumazine:6,7-dimethyl-8-(1-D-ribityl)lumazine 2,3-butanediyltransferase (MNXR4584_i), EC 2.5.1.9
   H(+) + riboflavin + 5-amino-6-(D-ribitylamino)uracil <=> H(+) + 2 6,7-dimethyl-8-(1-D-ribityl)lumazine  (intracellular)
   Genes: GY4MC1_1261 or MetaCyc_GHT2_1323_MONOMER

12. 5-amino-6-(D-ribitylamino)uracil butanedionetransferase (MNXR55878_i), EC 2.5.1.78, 2.5.1.9
   H(+) + 6,7-dimethyl-8-(1-D-ribityl)lumazine + 2 H2O + phosphate <=> H(+) + 1-deoxy-L-glycero-tetrulose 4-phosphate + 5-amino-6-(D-ribitylamino)uracil  (intracellular)
   Genes: GY4MC1_1263 or MetaCyc_GHT2_1325_MONOMER

13. CTP:riboflavin 5'-phosphotransferase (MNXR57281_i), EC 2.7.1.161
   H(+) + CDP + flavin mononucleotide <=> riboflavin + CTP(3-)  (intracellular)
   Genes: GY4MC1_2640

Genes: GY4MC1_3653, GY4MC1_1262, MetaCyc_GHT2_1324_MONOMER, GY4MC1_2640, MetaCyc_GHT2_1661_MONOMER, GY4MC1_1260, MetaCyc_GHT2_1322_MONOMER, GY4MC1_1263, MetaCyc_GHT2_1325_MONOMER, GY4MC1_1261, MetaCyc_GHT2_1323_MONOMER, GY4MC1_0248, GY4MC1_0886, GY4MC1_2574, MetaCyc_GHT2_200_MONOMER, MetaCyc_GHT2_289_MONOMER, MetaCyc_GHT2_507_MONOMER, MetaCyc_GHT2_946_MONOMER, MetaCyc_GHT2_1660_MONOMER, MetaCyc_GHT2_1768_MONOMER, MetaCyc_GHT2_2651_MONOMER, MetaCyc_GHT2_3771_MONOMER, MetaCyc_GHT2_1290_MONOMER, MetaCyc_GHT2_2402_MONOMER